Lipoprotein biosynthesis (N-acyl transfer) in Colwellia chukchiensis

Class: Protein modification. Proteins placed by automatic annotation (unreviewed entries).

Member: apolipoprotein N-acyltransferase (EC 2.3.1.269). Genes: lnt (SAMN05216262_101178, A0A1H7GFB5), lnt (SAMN05216262_101274, A0A1H7GQJ5)
  N-terminal S-1,2-diacyl-sn-glyceryl-L-cysteinyl-[lipoprotein] + a glycerophospholipid = N-acyl-S-1,2-diacyl-sn-glyceryl-L-cysteinyl-[lipoprotein] + a 2-acyl-sn-glycero-3-phospholipid + H(+) [RHEA:48228]
